Pathway: Riboflavin metabolism - Bradyrhizobium elkanii
KEGG pathway bel00740
Organism: Bradyrhizobium elkanii (Prokaryotes > Bacteria > Alphaproteobacteria > Bradyrhizobium)
Derived from the reference map by orthology, which does not show that the pathway is active here.
Class: Metabolism > Metabolism of cofactors and vitamins

Riboflavin biosynthesis, plants and bacteria, GTP => riboflavin/FMN/FAD (module M00125, partly present):
Step 1: GTP => 2,5-Diamino-6-(5-phospho-D-ribosylamino)pyrimidin-4(3H)-one. GTP + 4 H2O <=> Formate + 2,5-Diamino-6-(5-phospho-D-ribosylamino)pyrimidin-4(3H)-one + 2 Orthophosphate (R00425, EC 3.5.4.25). Catalysed by 3,4-dihydroxy 2-butanone 4-phosphate synthase / GTP cyclohydrolase II: ribA (BE61_74920).
Step 2: 2,5-Diamino-6-(5-phospho-D-ribosylamino)pyrimidin-4(3H)-one => 5-Amino-6-(5'-phosphoribosylamino)uracil. 2,5-Diamino-6-(5-phospho-D-ribosylamino)pyrimidin-4(3H)-one + H2O <=> 5-Amino-6-(5'-phosphoribosylamino)uracil + Ammonia (R03459, EC 3.5.4.26). Catalysed by diaminohydroxyphosphoribosylaminopyrimidine deaminase / 5-amino-6-(5-phosphoribosylamino)uracil reductase: ribD (BE61_50880).
Step 3: 5-Amino-6-(5'-phosphoribosylamino)uracil => 5-Amino-6-(5'-phospho-D-ribitylamino)uracil. 5-Amino-6-(5'-phospho-D-ribitylamino)uracil + NADP+ <=> 5-Amino-6-(5'-phosphoribosylamino)uracil + NADPH + H+ (R03458, EC 1.1.1.193). Catalysed by diaminohydroxyphosphoribosylaminopyrimidine deaminase / 5-amino-6-(5-phosphoribosylamino)uracil reductase: ribD.
Step 4: 5-Amino-6-(5'-phospho-D-ribitylamino)uracil => 5-Amino-6-(1-D-ribitylamino)uracil. Reaction R07280. No gene is listed for this step.
Step 5: New starting compound: D-Ribulose 5-phosphate => L-3,4-Dihydroxybutan-2-one 4-phosphate. D-Ribulose 5-phosphate <=> L-3,4-Dihydroxybutan-2-one 4-phosphate + Formate (R07281, EC 4.1.99.12). Catalysed by 3,4-dihydroxy 2-butanone 4-phosphate synthase / GTP cyclohydrolase II: ribA.
Step 6: 5-Amino-6-(1-D-ribitylamino)uracil + L-3,4-Dihydroxybutan-2-one 4-phosphate => 6,7-Dimethyl-8-(D-ribityl)lumazine. 5-Amino-6-(1-D-ribitylamino)uracil + L-3,4-Dihydroxybutan-2-one 4-phosphate <=> 6,7-Dimethyl-8-(D-ribityl)lumazine + 2 H2O + Orthophosphate (R04457, EC 2.5.1.78). Catalysed by 6,7-dimethyl-8-ribityllumazine synthase: ribH (BE61_50900), ribH (BE61_82630).
Step 7: 6,7-Dimethyl-8-(D-ribityl)lumazine => Riboflavin. 2 6,7-Dimethyl-8-(D-ribityl)lumazine <=> Riboflavin + 5-Amino-6-(1-D-ribitylamino)uracil (R00066, EC 2.5.1.9). Catalysed by riboflavin synthase: ribE (BE61_50890).
Step 8: Riboflavin => FMN. ATP + Riboflavin <=> ADP + FMN (R00549, EC 2.7.1.26). Catalysed by riboflavin kinase / FMN adenylyltransferase: BE61_64510, ribF (BE61_82910).
Step 9: FMN => FAD. ATP + FMN <=> Diphosphate + FAD (R00161, EC 2.7.7.2). Catalysed by riboflavin kinase / FMN adenylyltransferase: BE61_64510, ribF.

Further reactions:
Reduced FMN => Dimethylbenzimidazole. Reduced FMN + Oxygen <=> Dimethylbenzimidazole + D-Erythrose 4-phosphate + H2O (R09083, EC 1.13.11.79). Catalysed by 5,6-dimethylbenzimidazole synthase: BE61_67660.
